Menaquinone biosynthesis in Paraburkholderia phytofirmans OLGA172

Class: Quinol/quinone metabolism. Proteins placed by automatic annotation (unreviewed entries).

Sub-pathway: menaquinol from 1,4-dihydroxy-2-naphthoate
Step 2 of 2: demethylmenaquinone methyltransferase (EC 2.1.1.163); 2-methoxy-6-polyprenyl-1,4-benzoquinol methylase (EC 2.1.1.201). Genes: ubiE (AYM40_01970, A0A160FHL2)
  a 2-demethylmenaquinol + S-adenosyl-L-methionine = a menaquinol + S-adenosyl-L-homocysteine + H(+) [RHEA:42640]
  a 2-methoxy-6-(all-trans-polyprenyl)benzene-1,4-diol + S-adenosyl-L-methionine = a 5-methoxy-2-methyl-3-(all-trans-polyprenyl)benzene-1,4-diol + S-adenosyl-L-homocysteine + H(+) [RHEA:28286]
